AGORA2 Bacteroides uniformis ERR2230119: Aminosugar metabolism
Organism: Bacteroides uniformis ERR2230119
18 reactions and 38 genes.

reaction | equation | compartment | EC | gene rule | PMID
ACGALK3: N-acetylgalactosamine kinase (6-phosphate) | N-acetyl-D-galactosamine + ATP → N-Acetyl-D-galactosamine 6-phosphate + ADP + proton | cytosol | 2.7.1.157 | - | -
AGDC2: N-acetylgalactosamine-6-phosphate amidohydrolase | N-Acetyl-D-galactosamine 6-phosphate + Water → Acetate + D-galactosamine-6-phosphate | cytosol | 3.5.1.25 | - | -
GALAM6PDA: Galactosamine-6-phosphate deaminase | D-galactosamine-6-phosphate + Water → Ammonium + D-Tagatose 6-phosphate | cytosol | - | - | -
AHEXASE3: Hexosaminidase | N,N-diacetylchitobiose + Water ⇌ 2 N-acetyl-D-glucosamine | cytosol | 3.2.1.52 | ERR2230119.contigs.RAST.CDS.383 or ERR2230119.contigs.RAST.CDS.2551 or ERR2230119.contigs.RAST.CDS.4310 or ERR2230119.contigs.RAST.CDS.4308 or ERR2230119.contigs.RAST.CDS.1291 or ERR2230119.contigs.RAST.CDS.4309 or ERR2230119.contigs.RAST.CDS.3697 or ERR2230119.contigs.RAST.CDS.1032 | -
ACGAM2E: N-Acetylglucosamine 2-Epimerase | N-acetyl-D-glucosamine ⇌ N-acetyl-D-mannosamine | cytosol | 5.1.3.8 | ERR2230119.contigs.RAST.CDS.3847 or ERR2230119.contigs.RAST.CDS.4345 or ERR2230119.contigs.RAST.CDS.3854 or ERR2230119.contigs.RAST.CDS.3690 | -
ACNAMS: N-acetylneuraminate synthase | N-acetyl-D-mannosamine + Water + Phosphoenolpyruvate → N-acetylneuraminate + hydrogenphosphate | cytosol | 2.5.1.56, 4.1.3.19 | ERR2230119.contigs.RAST.CDS.2919 or ERR2230119.contigs.RAST.CDS.901 | -
CMPSAS: CMP Sialic Acid Synthase | N-acetylneuraminate + CTP → CMP-N-acetyl-beta-neuraminate(2-) + Diphosphate | cytosol | 2.7.7.43 | ERR2230119.contigs.RAST.CDS.2925 or ERR2230119.contigs.RAST.CDS.2928 or ERR2230119.contigs.RAST.CDS.903 | -
UAG2EMA: UDP-N-acetyl-D-glucosamine 2-epimerase (Hydrolysis) | Water + UDP-N-acetyl-alpha-D-glucosamine(2-) ⇌ N-acetyl-D-mannosamine + proton + UDP | cytosol | 3.2.1.183, 5.1.3.14, 5.1.3.7 | ERR2230119.contigs.RAST.CDS.3123 or ERR2230119.contigs.RAST.CDS.902 or ERR2230119.contigs.RAST.CDS.724 or ERR2230119.contigs.RAST.CDS.906 | -
ACGAMK: N-Acetylglucosamine Kinase | N-acetyl-D-glucosamine + ATP → N-acetyl-D-glucosamine 6-phosphate(2-) + ADP + proton | cytosol | 2.7.1.59 | - | -
AGDC: N-Acetylglucosamine-6-Phosphate Deacetylase | N-acetyl-D-glucosamine 6-phosphate(2-) + Water → Acetate + D-Glucosamine 6-phosphate | cytosol | 3.5.1.25 | ERR2230119.contigs.RAST.CDS.1590 | -
G6PDA: Glucosamine-6-Phosphate Deaminase | D-Glucosamine 6-phosphate + Water → D-Fructose 6-phosphate + Ammonium | cytosol | 3.5.99.6 | ERR2230119.contigs.RAST.CDS.2659 or ERR2230119.contigs.RAST.CDS.1591 or ERR2230119.contigs.RAST.CDS.668 | -
GF6PTA: Glutamine-Fructose-6-Phosphate Transaminase | D-Fructose 6-phosphate + L-glutamine → D-Glucosamine 6-phosphate + L-glutamate | cytosol | 2.6.1.16 | ERR2230119.contigs.RAST.CDS.121 or ERR2230119.contigs.RAST.CDS.2182 or ERR2230119.contigs.RAST.CDS.530 | -
HEX10: Hexokinase (D-Glucosamine:ATP) | ATP + D-Glucosamine → ADP + D-Glucosamine 6-phosphate + proton | cytosol | 2.7.1.1, 2.7.1.8 | - | -
UAG2E: UDP-N-acetylglucosamine 2-epimerase | UDP-N-acetyl-alpha-D-glucosamine(2-) ⇌ UDP-N-acetyl-D-mannosamine | cytosol | 5.1.3.14 | ERR2230119.contigs.RAST.CDS.3123 or ERR2230119.contigs.RAST.CDS.906 or ERR2230119.contigs.RAST.CDS.724 or ERR2230119.contigs.RAST.CDS.902 | -
UACMAMAT: beta-1,4-N-acetylmannosaminyltransferase | UDP-N-acetyl-D-mannosamine + Undecaprenyl diphospho N-acetyl-glucosamine ⇌ N-Acetyl-beta-D-mannosaminyl-1,4-N-acetyl-D- glucosaminyldiphosphoundecaprenol + proton + UDP | cytosol | 2.4.1.187 | ERR2230119.contigs.RAST.CDS.3283 | -
UAG4E: UDP-N-Acetylglucosamine 4-Epimerase | UDP-N-acetyl-alpha-D-glucosamine(2-) ⇌ UDP-N-acetyl-D-galactosamine(2-) | cytosol | 5.1.3.7 | ERR2230119.contigs.RAST.CDS.921 or ERR2230119.contigs.RAST.CDS.720 or ERR2230119.contigs.RAST.CDS.2902 or ERR2230119.contigs.RAST.CDS.3144 or ERR2230119.contigs.RAST.CDS.3510 or ERR2230119.contigs.RAST.CDS.1931 | -
UAGAAT: UDP-N-acetylglucosamine acyltransferase | (R)-3-Hydroxytetradecanoyl-[acyl-carrier protein] + UDP-N-acetyl-alpha-D-glucosamine(2-) ⇌ acyl carrier protein + UDP-3-O-(3-hydroxytetradecanoyl)-N-acetylglucosamine | cytosol | 2.3.1.129 | ERR2230119.contigs.RAST.CDS.1810 or ERR2230119.contigs.RAST.CDS.3660 | -
UAGCVT_r: UDP-N-acetylglucosamine 1-carboxyvinyltransferase (EC 2.5.1.7) | Phosphoenolpyruvate + UDP-N-acetyl-alpha-D-glucosamine(2-) ⇌ hydrogenphosphate + UDP-N-acetyl-3-O-(1-carboxyvinyl)-D-glucosamine | cytosol | 2.5.1.7 | ERR2230119.contigs.RAST.CDS.2563 | -